Organism: Brevibacterium casei. Proteins placed by automatic annotation (unreviewed entries).

Member: UDP-glucose 4-epimerase (EC 5.1.3.2). Genes: galE (I6H47_17050, A0A7T3ZZ78)
  UDP-alpha-D-glucose = UDP-alpha-D-galactose [RHEA:22168]

Pathway: galactose metabolism (carbohydrate metabolism) in Brevibacterium casei.
